Alpha-glycerophosphate cycle in Anopheles epiroticus

Class: Phospholipid metabolism. Proteins placed by automatic annotation (unreviewed entries).

Member: glycerol-3-phosphate dehydrogenase (NAD(+)) (EC 1.1.1.8). Genes: AEPI001519 (A0A182P3N4)
  sn-glycerol 3-phosphate + NAD(+) = dihydroxyacetone phosphate + NADH + H(+) [RHEA:11092]
